Organism: Anaerolineaceae bacterium oral taxon 439 W11661, genome GCA_001717545.1 (Chloroflexota); 12 of 18 orthologous groups of one pathway present.

- Pgi, Glucose-6-phosphate isomerase (COG0166; EC 5.3.1.9): BEQ56_05915 (AOH43052.1, 1050 aa)
- OxdD, Oxalate decarboxylase/archaeal phosphoglucose isomerase (COG2140; EC 5.3.1.9): BEQ56_09835 (AOH43749.1, 274 aa)
- PfkA, 6-phosphofructokinase, ATP- or PPi-dependent (COG0205; EC 2.7.1.11;EC 2.7.1.90): BEQ56_03800 (AOH42674.1, 387 aa), BEQ56_07050 (AOH43251.1, 366 aa), BEQ56_10765 (AOH44514.1, 321 aa)
- RbsK, 6-phosphofructokinase, ribokinase family (COG0524; EC 2.7.1.11): BEQ56_00535 (AOH42100.1, 313 aa), BEQ56_00880 (AOH42163.1, 315 aa), BEQ56_01045 (AOH42189.1, 307 aa), BEQ56_03300 (AOH42586.1, 302 aa), BEQ56_04650 (AOH42826.1, 358 aa), BEQ56_06785 (AOH43206.1, 328 aa), BEQ56_07425 (AOH44453.1, 370 aa), BEQ56_08815 (AOH43567.1, 355 aa), BEQ56_09215 (AOH43635.1, 317 aa), BEQ56_09625 (AOH43710.1, 403 aa), BEQ56_11105 (AOH43975.1, 316 aa), BEQ56_11405 (AOH44025.1, 353 aa), BEQ56_11695 (AOH44077.1, 264 aa), BEQ56_11825 (AOH44092.1, 314 aa), BEQ56_12865 (AOH44278.1, 308 aa)
- Pfk2, ADP-dependent 6-phosphofructokinase (COG4809; EC 2.7.1.146): BEQ56_10310 (AOH43835.1, 397 aa)
- Fba, Fructose bisphosphate aldolase, class II (COG0191; EC 4.1.2.13): BEQ56_00870 (AOH42161.1, 281 aa), BEQ56_00885 (AOH42164.1, 282 aa), BEQ56_03765 (AOH42669.1, 66 aa), BEQ56_03795 (AOH42673.1, 316 aa), BEQ56_10315 (AOH43836.1, 287 aa), BEQ56_11340 (AOH44014.1, 285 aa), BEQ56_11830 (AOH44093.1, 281 aa)
- FbaB, Fructose bisphosphate aldolase, class IA (COG1830; EC 4.1.2.13): BEQ56_08575 (AOH43525.1, 254 aa)
- TpiA, Triosephosphate isomerase (COG0149; EC 5.3.1.1): BEQ56_10520 (AOH43872.1, 252 aa)
- GapA, Glyceraldehyde-3-phosphate dehydrogenase (COG0057; EC 1.2.1.12): BEQ56_08940 (AOH43586.1, 340 aa), BEQ56_09265 (AOH43644.1, 351 aa)
- Pgk, 3-phosphoglycerate kinase (COG0126; EC 2.7.2.3): BEQ56_08945 (AOH43587.1, 416 aa), BEQ56_09270 (AOH43645.1, 391 aa)
- GpmI, Phosphoglycerate mutase, BPG-independent (COG0696; EC 5.4.2.12): BEQ56_00370 (AOH42075.1, 524 aa)
- Eno, Enolase (COG0148; EC 4.2.1.11): BEQ56_11525 (AOH44531.1, 435 aa)
Not found in this genome: Glk (COG0837), Hxk (COG5026), Fba1 (COG3588), GpmA (COG0588), ApgM (COG3635), PykF (COG0469)

Pathway or system: Glycolysis.
